Gut microbiome atlas model msp_0454: Reactions with no subsystem (part 2 of 3)
Organism: unclassified Clostridium (metagenomic species pangenome msp_0454)
484 reactions.

reaction | equation | compartment | EC | gene rule | PMID
rxn08549: glycerol-3-phosphate acyltransferase (C16:0) | Glycerol-3-phosphate + Palmitoyl-ACP => ACP + 1-hexadecanoyl-sn-glycerol 3-phosphate | cytosol | 2.3.1.15 | - | -
rxn08086: 1-hexadecanoyl-sn-glycerol 3-phosphate O-acyltransferase (n-C16:0) | Palmitoyl-ACP + 1-hexadecanoyl-sn-glycerol 3-phosphate => ACP + 1,2-dihexadecanoyl-sn-glycerol 3-phosphate | cytosol | 2.3.1.51 | - | -
rxn08799: Lysophospholipase L1 (2-acylglycerophosphotidate, n-C16:0) (periplasm) | H2O + 1-hexadecanoyl-sn-glycerol 3-phosphate => H+ + Glycerol-3-phosphate + Palmitate | cytosol | 3.1.1.5 | - | -
rxn08550: glycerol-3-phosphate acyltransferase (C16:1) | Glycerol-3-phosphate + Hexadecenoyl-ACP => ACP + 1-hexadec-9-enoyl-sn-glycerol 3-phosphate | cytosol | 2.3.1.15 | - | -
rxn08087: 1-hexadec-7-enoyl-sn-glycerol 3-phosphate O-acyltransferase (n-C16:1) | Hexadecenoyl-ACP + 1-hexadec-9-enoyl-sn-glycerol 3-phosphate => ACP + 1,2-dihexadec-9-enoyl-sn-glycerol 3-phosphate | cytosol | 2.3.1.51 | - | -
rxn08800: Lysophospholipase L1 (2-acylglycerophosphotidate, n-C16:1) (periplasm) | H2O + 1-hexadec-9-enoyl-sn-glycerol 3-phosphate => H+ + Glycerol-3-phosphate + hexadecenoate | cytosol | 3.1.1.5 | - | -
rxn08551: glycerol-3-phosphate acyltransferase (C18:0) | Glycerol-3-phosphate + Octadecanoyl-ACP => ACP + 1-octadecanoyl-sn-glycerol 3-phosphate | cytosol | 2.3.1.15 | - | -
rxn08088: 1-octadecanoyl-sn-glycerol 3-phosphate O-acyltransferase (n-C18:0) | Octadecanoyl-ACP + 1-octadecanoyl-sn-glycerol 3-phosphate => ACP + 1,2-dioctadecanoyl-sn-glycerol 3-phosphate | cytosol | 2.3.1.51 | - | -
rxn08801: Lysophospholipase L1 (2-acylglycerophosphotidate, n-C18:0) (periplasm) | H2O + 1-octadecanoyl-sn-glycerol 3-phosphate => H+ + Glycerol-3-phosphate + ocdca | cytosol | 3.1.1.5 | - | -
rxn10202: palmitoyl-glycerol-3-phosphate O-acyltransferase | Glycerol-3-phosphate + Palmitoyl-CoA => CoA + 1-hexadecanoyl-sn-glycerol 3-phosphate | cytosol | 2.3.1.15 | - | -
rxn10211: palmitoyl-1-acylglycerol-3-phosphate O-acyltransferase | Palmitoyl-CoA + 1-hexadecanoyl-sn-glycerol 3-phosphate => CoA + 1,2-dihexadecanoyl-sn-glycerol 3-phosphate | cytosol | 2.3.1.51 | - | -
rxn10205: isoheptadecanoyl-glycerol-3-phosphate O-acyltransferase | Glycerol-3-phosphate + fa11coa => CoA + 1-isoheptadecanoyl-sn-glycerol 3-phosphate | cytosol | 2.3.1.15 | - | -
rxn10214: isoheptadecanoyl-1-acylglycerol-3-phosphate O-acyltransferase | fa11coa + 1-isoheptadecanoyl-sn-glycerol 3-phosphate => CoA + 1,2-diisoheptadecanoyl-sn-glycerol 3-phosphate | cytosol | 2.3.1.51 | - | -
rxn10206: anteisoheptadecanoyl-glycerol-3-phosphate O-acyltransferase | Glycerol-3-phosphate + fa12coa => CoA + 1-anteisoheptadecanoyl-sn-glycerol 3-phosphate | cytosol | 2.3.1.15 | - | -
rxn10215: anteisoheptadecanoyl-1-acylglycerol-3-phosphate O-acyltransferase | fa12coa + 1-anteisoheptadecanoyl-sn-glycerol 3-phosphate => CoA + 1,2-dianteisoheptadecanoyl-sn-glycerol 3-phosphate | cytosol | 2.3.1.51 | - | -
rxn10207: isotetradecanoyl-glycerol-3-phosphate O-acyltransferase | Glycerol-3-phosphate + fa1coa => CoA + 1-isotetradecanoyl-sn-glycerol 3-phosphate | cytosol | 2.3.1.15 | - | -
rxn10216: isotetradecanoyl-1-acylglycerol-3-phosphate O-acyltransferase | fa1coa + 1-isotetradecanoyl-sn-glycerol 3-phosphate => CoA + 1,2-diisotetradecanoyl-sn-glycerol 3-phosphate | cytosol | 2.3.1.51 | - | -
rxn10208: isopentadecanoyl-glycerol-3-phosphate O-acyltransferase | Glycerol-3-phosphate + fa3coa => CoA + 1-isopentadecanoyl-sn-glycerol 3-phosphate | cytosol | 2.3.1.15 | - | -
rxn10217: isopentadecanoyl-1-acylglycerol-3-phosphate O-acyltransferase | fa3coa + 1-isopentadecanoyl-sn-glycerol 3-phosphate => CoA + 1,2-diisopentadecanoyl-sn-glycerol 3-phosphate | cytosol | 2.3.1.51 | - | -
rxn10209: anteisopentadecanoyl-glycerol-3-phosphate O-acyltransferase | Glycerol-3-phosphate + fa4coa => CoA + 1-anteisopentadecanoyl-sn-glycerol 3-phosphate | cytosol | 2.3.1.15 | - | -
rxn10218: anteisopentadecanoyl-1-acylglycerol-3-phosphate O-acyltransferase | fa4coa + 1-anteisopentadecanoyl-sn-glycerol 3-phosphate => CoA + 1,2-dianteisopentadecanoyl-sn-glycerol 3-phosphate | cytosol | 2.3.1.51 | - | -
rxn10210: isohexadecanoyl-glycerol-3-phosphate O-acyltransferase | Glycerol-3-phosphate + fa6coa => CoA + 1-isohexadecanoyl-sn-glycerol 3-phosphate | cytosol | 2.3.1.15 | - | -
rxn10219: isohexadecanoyl-1-acylglycerol-3-phosphate O-acyltransferase | fa6coa + 1-isohexadecanoyl-sn-glycerol 3-phosphate => CoA + 1,2-diisohexadecanoyl-sn-glycerol 3-phosphate | cytosol | 2.3.1.51 | - | -
rxn08454: fatty-acid-CoA ligase (octadecanoate transport via vectoral Co-A coupling) | ATP + CoA + H+ + ocdca => PPi + AMP + strcoa | cytosol | 6.2.1.3 | - | -
rxn10213: stearoyl-1-acylglycerol-3-phosphate O-acyltransferase | strcoa + 1-octadecanoyl-sn-glycerol 3-phosphate => CoA + 1,2-dioctadecanoyl-sn-glycerol 3-phosphate | cytosol | 2.3.1.51 | - | -
rxn08453: fatty-acid-CoA ligase (hexadecenoate transport via vectoral Co-A coupling) | ATP + CoA + H+ + hexadecenoate => PPi + AMP + Hexadecenoyl-CoA | cytosol | 6.2.1.3 | - | -
rxn10212: myristoyl-1-acylglycerol-3-phosphate O-acyltransferase | Myristoyl-CoA + 1-tetradecanoyl-sn-glycerol 3-phosphate => CoA + 1,2-ditetradecanoyl-sn-glycerol 3-phosphate | cytosol | 2.3.1.51 | - | -
rxn08455: fatty-acid-CoA ligase (octadecenoate transport via vectoral Co-A coupling) | ATP + CoA + H+ + octadecenoate => PPi + AMP + Octadecenoyl-CoA | cytosol | 6.2.1.3 | - | -
rxn08798: Lysophospholipase L1 (2-acylglycerophosphotidate, n-C14:1) (periplasm) | H2O + 1-tetradec-7-enoyl-sn-glycerol 3-phosphate => H+ + Glycerol-3-phosphate + tetradecenoate | cytosol | 3.1.1.5 | - | -
rxn08451: fatty-acid-CoA ligase (tetradecenoate transport via vectoral Co-A coupling) | ATP + CoA + H+ + tetradecenoate => PPi + AMP + Tetradecenoyl-CoA | cytosol | 6.2.1.3 | - | -
rxn08083: 1-tetradecanoyl-sn-glycerol 3-phosphate O-acyltransferase (n-C12:0) | Dodecanoyl-ACP + 1-dodecanoyl-sn-glycerol 3-phosphate => ACP + 1,2-didodecanoyl-sn-glycerol 3-phosphate | cytosol | 2.3.1.51 | - | -
rxn08796: Lysophospholipase L1 (2-acylglycerophosphotidate, n-C12:0) (periplasm) | H2O + 1-dodecanoyl-sn-glycerol 3-phosphate => H+ + Glycerol-3-phosphate + ddca | cytosol | 3.1.1.5 | - | -
rxn08449: fatty-acid-CoA ligase (dodecanoate transport via vectoral Co-A coupling) | ATP + CoA + H+ + ddca => PPi + AMP + Lauroyl-CoA | cytosol | 6.2.1.3 | - | -
rxn00662: 3-Guanidinopropanoate amidinopropionase | H2O + 3-Guanidinopropanoate => Urea + beta-Alanine | cytosol | 3.5.3.17 | - | -
rxn00743: Glycerone phosphate phosphohydrolase (alkaline optimum) | H2O + Glycerone-phosphate => Phosphate + H+ + Glycerone | cytosol | 3.1.3.1 | - | -
rxn00796: Dethiobiotin:sulfur sulfurtransferase | 2 S + Dethiobiotin => BIOT + H2S | cytosol | 2.8.1.6 | - | -
rxn06726: Biotin:apo-[acetyl-CoA:carbondioxide ligase (ADP-forming)] ligase | ATP + H+ + BIOT + Apo-[acetyl-CoA carboxylase] => PPi + AMP + Holo-[acetyl-CoA carboxylase] | cytosol | 6.3.4.15 | - | -
rxn00889: sn-Glycero-3-phospho-1-inositol glycerophosphohydrolase | H2O + sn-glycero-3-Phospho-1-inositol => Glycerol-3-phosphate + L-Inositol | cytosol | 3.1.4.44, 3.1.4.46 | - | -
rxn00955: S-(5-deoxy-D-ribos-5-yl)-L-homocysteine homocysteine-lyase | H2O + S-Ribosylhomocysteine => D-Ribose + Homocysteine | cytosol | 4.4.1.21 | - | -
rxn00973: citrate hydro-lyase | Citrate <=> Isocitrate | cytosol | 4.2.1.3 | - | -
rxn01049: ATP:cellobiose 6-phosphotransferase | ATP + CELB => ADP + cellobiose 6-phoshate | cytosol | 2.7.1.85 | - | -
rxn00608: 6-Phospho-beta-D-glucosyl-(1,4)-D-gluxose glucohydrolase | H2O + cellobiose 6-phoshate => D-Glucose + D-glucose-6-phosphate | cytosol | 3.2.1.86 | - | -
rxn08129: Amylomaltase (maltohexaose) | Maltose + Maltohexaose <=> D-Glucose + Maltoheptaose | cytosol | 2.4.1.25 | - | -
rxn09502: Glucokinase | ATP + D-Glucose => ADP + beta-D-Glucose 6-phosphate | cytosol | 2.7.1.2 | - | -
rxn09978: beta-glucosidase (methyl-alpha-D-glucoside) | H2O + alpha-Methyl-D-glucoside <=> D-Glucose + Methanol | cytosol | 3.2.1.21 | - | -
rxn09979: beta-glucosidase | H2O + beta-Methylglucoside <=> D-Glucose + Methanol | cytosol | 3.2.1.21 | - | -
rxn06196: Protein-L-glutamate-O4-methyl-ester acylhydrolase | H2O + Protein glutamate methyl ester <=> H+ + Methanol + Protein glutamate | cytosol | 3.1.1.61 | - | -
rxn06195: S-Adenosyl-L-methionine:protein-L-glutamate O-methyltransferase | S-Adenosyl-L-methionine + Protein glutamate => S-Adenosyl-homocysteine + Protein glutamate methyl ester | cytosol | 2.1.1.80 | - | -
rxn01052: Cellobiose 2-epimerase | CELB <=> D-Glucosyl-D-mannose | cytosol | 5.1.3.11 | - | -
rxn01228: Lactose 6-phosphate galactohydrolase | H2O + Lactose-6-phosphate => Phosphate + H+ + LACT | cytosol | 3.2.1.23 | - | -
rxn00816: Lactose galactohydrolase | H2O + LACT => D-Glucose + Galactose | cytosol | 3.2.1.108, 3.2.1.23 | - | -
rxn08582: aldose-1-epimerase | beta D-Galactose <=> Galactose | cytosol | 5.1.3.3 | - | -
rxn01237: butanoate:NAD+ delta2-oxidoreductase | NADH + H+ + 2-Butenoate => NAD + Butyrate | cytosol | 1.3.1.31 | - | -
rxn01259: Isomaltose 6-alpha-D-glucanohydrolase | H2O + Brachiose => 2 D-Glucose | cytosol | 3.2.1.10 | - | -
rxn01480: 3-Hydroxy-2-methylpropanoate:NAD+ oxidoreductase | NADH + H+ + 3-Oxo-2-methylpropanoate => NAD + 3-Hydroxyisobutyrate | cytosol | 1.1.1.31, 1.1.1.35 | - | -
rxn01562: Pyrimidine-5'-nucleotide phosphoribo(deoxyribo)hydrolase | H2O + Pyrimidine 5'-nucleotide => 3 H+ + ribose-5-phosphate + Pyrimidine | cytosol | 3.2.2.10 | - | -
rxn01650: Pyrimidine-nucleoside:orthophosphate alpha-D-ribosyltransferase | Phosphate + N-D-Ribosylpyrimidine <=> Pyrimidine + Ribose 1-phosphate | cytosol | 2.4.2.2 | - | -
rxn01684: Purine nucleoside:orthophosphate ribosyltransferase | Phosphate + H+ + Nebularine <=> Purine + Ribose 1-phosphate | cytosol | 2.4.2.1 | - | -
rxn01741: Shikimate:NADP+ 5-oxidoreductase | NADPH + H+ + 5-Dehydroshikimate => NADP + Shikimate | cytosol | 1.1.1.25 | - | -
rxn01816: O-Succinyl-L-homoserine succinate-lyase (adding cysteine) | Succinate + Cystathionine <=> L-Cysteine + O-Succinyl-L-homoserine | cytosol | 2.5.1.48, 4.2.99.9 | - | -
rxn09631: thiazole phosphate synthesis (xylulose 5-phosphate), yeast-specific | Glycine + H+ + L-Cysteine + D-Xylulose5-phosphate + O-Acetyl-L-homoserine => 3 H2O + CO2 + NH3 + Pyruvate + Acetate + GABA + 4-Methyl-5--2-phosphoethyl-thiazole | cytosol | - | - | -
rxn03382: O-Acetylhomoserine succinate-lyase (adding cysteine) | Selenocysteine + O-Acetylhomoserine <=> Acetate + H+ + Selenocystathionine | cytosol | 2.5.1.48 | - | -
rxn03374: Selenocystathionine Lysteine-lyase (deaminating) | H2O + Selenocystathionine <=> NH3 + 2-Oxobutyrate + Selenocysteine | cytosol | 4.4.1.1 | - | -
rxn01982: 2-Acyl-sn-glycero-3-phosphocholine acylhydrolase | H2O + 3-Lysolecithin => Carboxylic acid + H+ + Glycerophosphocholine | cytosol | 3.1.1.5 | - | -
rxn02046: D-O-Phosphoserine phosphohydrolase | H2O + D-O-Phosphoserine => Phosphate + H+ + D-Serine | cytosol | 3.1.3.3 | - | -
rxn02106: 2-Propyn-1-al:NAD+ oxidoreductase | H2O + NAD + 2-Propyn-1-al => NADH + 2 H+ + Propynoate | cytosol | 1.2.1.3 | - | -
rxn02138: dTDPglucose 4-epimerase | dTDPglucose <=> dTDP-galactose | cytosol | 5.1.3.2 | - | -
rxn02187: 2-Acetolactate methylmutase | 2-Oxo-3-hydroxyisovalerate => ALCTT | cytosol | 5.4.99.3, 1.1.1.86 | - | -
rxn02195: 3'-Ribonucleotide phosphohydrolase | H2O + 3'-Ribonucleotide => Phosphate + H+ + Ribonucleoside | cytosol | 3.1.3.6 | - | -
rxn02454: Nucleoside-2',3'-cyclic-phosphate 3'-nucleotidohydrolase | H2O + 2',3'-Cyclic nucleotide => Nucleoside 3'-phosphate | cytosol | 3.1.4.16 | - | -
rxn02581: Galactosylglycerol galactohydrolase | H2O + Galactosylglycerol => Glycerol + Galactose | cytosol | 3.2.1.23 | - | -
rxn02632: (S,S)-Butane-2,3-diol:NAD+ oxidoreductase | NAD + (S,S)-2,3-Butanediol <=> NADH + H+ + (S)-Acetoin | cytosol | 1.1.1.76 | - | -
rxn02822: Digalactosylceramide galactohydrolase | H2O + Digalactosylceramide => Galactose + Cerebroside | cytosol | 3.2.1.22 | - | -
rxn02875: N-Acetylmuramoyl-Ala amidohydrolase | H2O + N-Acetylmuramoyl-Ala <=> L-Alanine + N-Acetyl-D-muramoate | cytosol | 3.5.1.28 | - | -
rxn14346: N-Acetylmuramoyl-Ala amidohydrolase | H2O + N-Acetylmuramoyl-Ala <=> L-Alanine + N-Acetylmuramate | cytosol | 3.5.1.28 | - | -
rxn02922: Trihexosylceramide N-acetylhexosaminohydrolase | H2O + Globoside => N-Acetyl-D-chondrosamine + Trihexosylceramide | cytosol | 3.2.1.52 | - | -
rxn02936: 3-Phospho-D-erythronate hydro-lyase | 3-Phospho-D-erythronate <=> H2O + Phosphoenol-4-deoxy-3-tetrulosonate | cytosol | 4.2.1.11 | - | -
rxn02990: (S)-4-Amino-5-oxopentanoate:NADP+ 5-oxidoreductase | NADP + Phosphate + L-Glutamate1-semialdehyde <=> NADPH + L-Glutamyl 1-phosphate | cytosol | 1.2.1.41 | - | -
rxn03036: Glycoprotein-N-acetyl-D-glucosaminyl-phospho-D-mannose | H2O + Glycoprotein N-acetyl-D-glucosaminyl-phospho-D-mannose => N-Acetyl-D-glucosamine + Glycoprotein phospho-D-mannose | cytosol | 3.1.4.45 | - | -
rxn03094: Glycodeoxycholate amidohydrolase | H2O + Glycodeoxycholate <=> Glycine + Deoxycholate | cytosol | 3.5.1.24 | - | -
rxn03095: Taurodeoxycholate amidohydrolase | H2O + Taurodeoxycholate <=> Taurine + Deoxycholate | cytosol | 3.5.1.24 | - | -
rxn03102: 1-(1-Alkenyl)-sn-glycero-3-phosphocholine acylhydrolase | H2O + 1-Alkenylglycerophosphocholine => H+ + Glycerophosphocholine + Alkenate | cytosol | 3.1.1.5 | - | -
rxn03123: UDPgalactose:beta-D-galactosyl-1,4-N-acetyl-D-glucosamine | UDP-galactose + N-Acetyllactosamine <=> UDP + alpha-D-Galactosyl-1,3-beta-D-galactosyl-1,4-N-acetyl-D-glucosamine | cytosol | 2.4.1.87 | - | -
rxn03158: UDPgalactose:beta-D-galactosyl-beta-1,4-N-acetyl-D-glucosaminyl- | UDP-galactose + beta-D-Galactosyl-beta-1,4-N-acetyl-D-glucosaminylglycopeptide <=> UDP + alpha-D-Galactosyl-1,3-D-galactosylbeta-1,4-N-acetyglucosaminyl- glycopeptide | cytosol | 2.4.1.87 | - | -
rxn03264: ATP:L-methione S-adenosyltransferase | H2O + ATP + Selenomethionine <=> Phosphate + PPi + Se-Adenosylselenomethionine | cytosol | 2.5.1.6 | - | -
rxn03269: dTDP-6-deoxy-L-mannose:NADP+ 4-oxidoreductase | NADPH + H+ + GDP-4-oxo-L-rhamnose => NADP + GDP-L-rhamnose | cytosol | 1.1.1.133 | - | -
rxn03282 | NAD + 5beta-Cholestane-3alpha,7alpha,26-triol <=> NADH + H+ + 3alpha,7alpha-Dihydroxy-5beta-cholestan-26-al | cytosol | 1.1.1.1 | - | -
rxn03106: 3alpha,7alpha-Dihydroxy-5beta-cholestan-26-al:NAD+ oxidoreductase | H2O + NAD + 3alpha,7alpha-Dihydroxy-5beta-cholestan-26-al => NADH + 2 H+ + 3alpha,7alpha-Dihydroxy-5beta-cholestanate | cytosol | 1.2.1.3 | - | -
rxn03387: Bilirubin beta-diglucuronide glucuronosohydrolase | 2 H2O + 4 H+ + Bilirubin-bisglucuronoside => 2 Glucuronate + D-Urobilinogen | cytosol | 3.2.1.31 | - | -
rxn11641: Bilirubin beta-diglucuronide glucuronosohydrolase | 2 H2O + 6 H+ + Bilirubin-bisglucuronoside + Donor <=> 2 Glucuronate + D-Urobilinogen + Oxidized donor | cytosol | 1.-.-.-, 3.2.1.31 | - | -
rxn03409: Undecaprenyl-diphospho-N-acetylmuramoyl-(N-acetylglucosamine)- | ATP + NH3 + Undecaprenyl-diphospho-N-acetylmuramoyl--N-acetylglucosamine-L-ala-D-glu-meso-2-6-diaminopimeloyl-D-ala-D-ala => ADP + Phosphate + H+ + Undecaprenyl-diphospho-N-acetylmuramoyl-(N-acetylglucosamine)-L-alanyl-D-glutaminyl-meso-2,6-diaminopimeloyl-D-alanyl-D-alanine | cytosol | 6.3.1.2 | - | -
rxn03462: Gal-beta1->3GalNAc-beta1->4Gal-beta1->4Glc-beta1->1'Cer | H2O + GA1 => Galactose + GA2 | cytosol | 3.2.1.23 | - | -
rxn02495: beta-D-Galactosyl-1,4-beta-D-glucosylceramide | H2O + GA2 => N-Acetyl-D-chondrosamine + LacCer | cytosol | 3.2.1.52 | - | -
rxn03465: Acylneuraminyl hydrolase | H2O + GQ1 => Neu5Ac + GT1b | cytosol | 3.2.1.18 | - | -
rxn03467 | H2O + GT1b => Neu5Ac + GD1b | cytosol | 3.2.1.18 | - | -
rxn03548 | trans-3-Chloro-2-propene-1-ol => 2 H+ + 3-Chloroallyl aldehyde | cytosol | 1.1.1.1 | - | -
rxn03553: ADPglucose:sn-glycerol-3-phosphate 2-beta-D-glucosyltransferase | H2O + 3-Chloroallyl aldehyde => 3 H+ + cis-3-Chloroacrylic acid | cytosol | 1.2.1.3 | - | -
rxn03549 | cis-3-Chloro-2-propene-1-ol => 2 H+ + 3-Chloroallyl aldehyde | cytosol | 1.1.1.1 | - | -
rxn03891: trans-hexaprenyltranstransferase | Isopentenyldiphosphate + all-trans-Hexaprenyl diphosphate => PPi + all-trans-Heptaprenyl diphosphate | cytosol | 2.5.1.30 | - | -
rxn03964: (R)-2-Hydroxyacid:NADP+ oxidoreductase | NADP + (S)-3-Sulfolactate <=> NADPH + H+ + 3-Sulfopyruvate | cytosol | 1.1.1.272 | - | -
rxn04137: L-serine:NADP+ 3-oxidoreductase | NADPH + H+ + 2-Aminomalonate semialdehyde => NADP + L-Serine | cytosol | 1.1.1.276 | - | -
rxn10111: Phosphatidylserine syntase (Ecoli) | L-Serine + CDP-diacylglycerol => CMP + phosphatidylserine (Ecoli) | cytosol | 2.7.8.8 | - | -
rxn10110: Phosphatidylserine decarboxylase (Ecoli) | H+ + phosphatidylserine (Ecoli) => CO2 + Phosphatidylethanolamine (Ecoli) | cytosol | 4.1.1.65 | - | -
rxn05030: di-trans,poly-cis-decaprenyl-diphosphate:isopentenyl-diphosphate | Isopentenyldiphosphate + all trans Decaprenyl diphosphate => PPi + Bactoprenyl diphosphate | cytosol | 2.5.1.31 | - | -
rxn08958: murein polymerizing transglycosylase 2 (three linked units) | Undecaprenyl-diphospho-N-acetylmuramoyl--N-acetylglucosamine-L-ala-D-glu-meso-2-6-diaminopimeloyl-D-ala-D-ala + two linked disacharide pentapeptide murein units (uncrosslinked, middle of chain) <=> Bactoprenyl diphosphate + three linked disacharide pentapeptide murein units (uncrosslinked, middle of chain) | cytosol | - | - | -
rxn08889: murein crosslinking transpeptidase 1A:(A2pm->D-ala) (periplasm) | three linked disacharide pentapeptide murein units (uncrosslinked, middle of chain) <=> 2 D-Alanine + three disacharide linked murein units (pentapeptide crosslinked tetrapeptide (A2pm->D-ala) tetrapeptide corsslinked tetrapeptide (A2pm->D-ala)) (middle of chain) | cytosol | - | - | -
rxn08890: murein D,D-carboxypeptidase (murein5px4p) (periplasm) | H2O + two disacharide linked murein units, pentapeptide crosslinked tetrapeptide (A2pm->D-ala) (middle of chain) <=> D-Alanine + two disacharide linked murein units, tetrapeptide corsslinked tetrapeptide (A2pm->D-ala) (middle of chain) | cytosol | 3.4.16.4 | - | -
rxn08891: murein D,D-carboxypeptidase (murein5px4px4p) (periplasm) | H2O + three disacharide linked murein units (pentapeptide crosslinked tetrapeptide (A2pm->D-ala) tetrapeptide corsslinked tetrapeptide (A2pm->D-ala)) (middle of chain) <=> D-Alanine + three disacharide linked murein units (tetrapeptide crosslinked tetrapeptide (A2pm->D-ala) & tetrapeptide corsslinked tetrapeptide (A2pm->D-ala)) (middle of chain) | cytosol | 3.4.16.4 | - | -
rxn08892: murein D,D-carboxypeptidase (murein5p5p) (periplasm) | H2O + two linked disacharide pentapeptide murein units (uncrosslinked, middle of chain) <=> D-Alanine + two linked disacharide pentapeptide and tetrapeptide murein units (uncrosslinked, middle of chain) | cytosol | 3.4.16.4 | - | -
rxn08893: murein D,D-carboxypeptidase (murein5p4p) (periplasm) | H2O + two linked disacharide pentapeptide and tetrapeptide murein units (uncrosslinked, middle of chain) <=> D-Alanine + two linked disacharide tetrapeptide murein units (uncrosslinked, middle of chain) | cytosol | 3.4.16.4 | - | -
rxn08894: murein D,D-carboxypeptidase (murein5p3p) (periplasm) | H2O + two linked disacharide pentapeptide and tripeptide murein units (uncrosslinked, middle of chain) <=> D-Alanine + two linked disacharide tetrapeptide and tripeptide murein units (uncrosslinked, middle of chain) | cytosol | 3.4.16.4 | - | -
rxn08927: murein L,D-carboxypeptidase (murein4p4p) (periplasm) | H2O + two linked disacharide tetrapeptide murein units (uncrosslinked, middle of chain) <=> D-Alanine + two linked disacharide tetrapeptide and tripeptide murein units (uncrosslinked, middle of chain) | cytosol | 3.4.17.13 | - | -
rxn08929: murein L,D-carboxypeptidase (murein4p3p) (periplasm) | H2O + two linked disacharide tetrapeptide and tripeptide murein units (uncrosslinked, middle of chain) <=> D-Alanine + two linked disacharide tripeptide murein units (uncrosslinked, middle of chain) | cytosol | 3.4.17.13 | - | -
rxn08897: murein D,D-endopeptidase (murein5px4p) (periplasm) | H2O + two disacharide linked murein units, pentapeptide crosslinked tetrapeptide (A2pm->D-ala) (middle of chain) <=> two linked disacharide pentapeptide and tetrapeptide murein units (uncrosslinked, middle of chain) | cytosol | - | - | -
rxn05050: 5'-ribonucleotide phosphohydrolase | H2O + 5'-Ribonucleotide => Phosphate + H+ + Ribonucleoside | cytosol | 3.1.3.5 | - | -
rxn05089: S-prenyl-L-cysteine:oxygen oxidoreductase | H2O + O2 + Prenyl-L-cysteine => H2O2 + L-Cysteine + Prenal | cytosol | 1.8.3.5 | - | -
rxn05247: FACOAL140(ISO) | ATP + CoA + H+ + fa1 => PPi + AMP + fa1coa | cytosol | 6.2.1.3 | - | -
rxn05248: FACOAL150(anteiso) | ATP + CoA + H+ + fa4 => PPi + AMP + fa4coa | cytosol | 6.2.1.3 | - | -
rxn05249: FACOAL150(ISO) | ATP + CoA + H+ + fa3 => PPi + AMP + fa3coa | cytosol | 6.2.1.3 | - | -
rxn05250: FACOAL160(ISO) | ATP + CoA + H+ + fa6 => PPi + AMP + fa6coa | cytosol | 6.2.1.3 | - | -
rxn05251: FACOAL170(anteiso) | ATP + CoA + H+ + fa12 => PPi + AMP + fa12coa | cytosol | 6.2.1.3 | - | -
rxn05252: FACOAL170(ISO) | ATP + CoA + H+ + fa11 => PPi + AMP + fa11coa | cytosol | 6.2.1.3 | - | -
rxn05256: APSPTi | APS + trdrd => AMP + Sulfite + trdox | cytosol | 1.8.4.10 | - | -
rxn05733: cysteine synthase (Thiosulfate) | H2S2O3 + O-Acetyl-L-serine + trdrd => Acetate + Sulfite + L-Cysteine + trdox | cytosol | 4.2.99.8, 2.5.1.47, 2.5.1.49 | - | -
rxn05763: Dinucleotide nucleotidohydrolase | H2O + Dinucleotide => 2 Mononucleotide | cytosol | 3.6.1.9 | - | -
rxn05778 | NADH + NH3 + 2-Oxo acid => H2O + NAD + alpha-Amino acid | cytosol | 1.4.1.1, 1.4.1.2, 1.4.1.3, 1.4.1.4, 1.4.1.5, 1.4.1.7, 1.4.1.8, 1.4.1.9, 1.4.1.10, 1.4.1.12, 1.4.1.15, 1.4.1.19, 1.4.1.20 | - | -
rxn05779 | NADPH + NH3 + 2-Oxo acid => H2O + NADP + alpha-Amino acid | cytosol | 1.4.1.1, 1.4.1.2, 1.4.1.3, 1.4.1.4, 1.4.1.5, 1.4.1.7, 1.4.1.8, 1.4.1.9, 1.4.1.10, 1.4.1.12, 1.4.1.15, 1.4.1.19, 1.4.1.20 | - | -
rxn05853: Aldehyde:NAD+ oxidoreductase | H2O + NAD + RCHO => NADH + Carboxylic acid + 2 H+ | cytosol | 1.2.1.3 | - | -
rxn05854: Acyl phosphate phosphohydrolase | H2O + Acyl phosphate => Phosphate + Carboxylic acid + 2 H+ | cytosol | 3.6.1.7 | - | -
rxn05872: Secondary_alcohol:NAD+ oxidoreductase | NADH + H+ + Ketone => NAD + Secondary alcohol | cytosol | 1.1.1.1 | - | -
rxn05874: Orthophosphoric-monoester phosphohydrolase (alkaline optimum) | H2O + Phosphate monoester => Phosphate + Alcohol + H+ | cytosol | 3.1.3.1, 3.1.3.2 | - | -
rxn05927: Dethiobiotin:sulfur sulfurtransferase | 2 S-Adenosyl-L-methionine + S + Dethiobiotin => 2 L-Methionine + BIOT + 2 5'-Deoxyadenosine | cytosol | 2.8.1.6 | - | -
rxn06768: Formate acetyltransferase-glycine | S-Adenosyl-L-methionine + Dihydroflavodoxin + [Formate C-acetyltransferase]-glycine <=> L-Methionine + 5'-Deoxyadenosine + Flavodoxin semiquinone + [Formate C-acetyltransferase]-glycin-2-yl radical | cytosol | 1.97.1.4 | - | -
rxn05934: L-Histidinal:NAD+ oxidoreductase | 2 NADH + H+ + L-Histidine => H2O + 2 NAD + L-Histidinal | cytosol | 1.1.1.23 | - | -
rxn05962: 2-Lysophosphatidylcholine acylhydrolase | 2 H2O + Lecithin => 2 Carboxylic acid + 2 H+ + Glycerophosphocholine | cytosol | 3.1.1.5 | - | -
rxn05990: triacylglycerol acylhydrolase | H2O + Triglyceride => Carboxylic acid + H+ + 1,2-Diacyl-sn-glycerol | cytosol | 3.1.1.3, 3.1.1.34, 3.1.1.79 | - | -
rxn06218: 1,2-Diacyl-sn-glycerol acylhydrolase | H2O + 1,2-Diacyl-sn-glycerol => Carboxylic acid + H+ + 2-Glyceride | cytosol | 3.1.1.3 | - | -
rxn06368: 1-Phosphatidyl-D-myo-inositol inositolphosphohydrolase | 1-Phosphatidyl-myo-inositol <=> D-myo-Inositol 1,2-cyclic phosphate + 1,2-Diacyl-sn-glycerol | cytosol | 4.6.1.13 | - | -
rxn05994: acyl-[acyl-carrier-protein]:NAD+ oxidoreductase | NADH + H+ + trans-2,3-Dehydroacyl-[acyl-carrier protein] => NAD + Acyl-[acyl-carrier protein] | cytosol | 1.3.1.9 | - | -
rxn06108: NADH:ubiquinone oxidoreductase | NADH + H+ + Q => NAD + QH2 | cytosol | 1.6.5.3 | - | -
rxn06197: ATP:protein-L-histidine N(pi)-phosphotransferase | ADP + H+ + Protein N-pros-phosphohistidine => ATP + Protein histidine | cytosol | 2.7.13.1 | - | -
rxn06209: UDP-N-acetyl-D-glucosamine:phosphatidylinositol | UDP-N-acetylglucosamine + 1-Phosphatidyl-myo-inositol <=> UDP + N-Acetyl-D-glucosaminylphosphatidylinositol | cytosol | 2.4.1.198 | - | -
rxn06244: UDPgalactose:beta-D-galactosyl-1,4-N-acetyl-D-glucosaminide | UDP-galactose + beta-D-Galactosyl-1,4-N-acetyl-D-glucosaminyl-R <=> UDP + alpha-D-Galactosyl-1,3-beta-D-galactosyl-1,4-N-acetyl-D- glucosaminyl-R | cytosol | 2.4.1.87 | - | -
rxn06285 | S-Adenosyl-L-methionine + DNA adenine => S-Adenosyl-homocysteine + H+ + DNA 6-methylaminopurine | cytosol | 2.1.1.72 | - | -
rxn06298: tRNA-uridine uracilmutase | tRNA uridine => tRNA pseudouridine | cytosol | 5.4.99.12 | - | -
rxn06328: alpha-L-fucoside fucohydrolase | H2O + alpha-L-Fucoside => Alcohol + L-Fucose | cytosol | 3.2.1.51 | - | -
rxn06347: (3R)-3-Hydroxyacyl-CoA hydro-lyase | (R)-3-Hydroxyacyl-CoA <=> H2O + cis-2,3-Dehydroacyl-CoA | cytosol | 4.2.1.17 | - | -
rxn06349: 6-Phospho-beta-D-galactoside 6-phosphogalactohydrolase | H2O + 6-Phospho-beta-D-galactoside => Alcohol + 6-Phospho-D-galactose | cytosol | 3.2.1.85 | - | -
rxn06373: S-Adenosyl-L-methionine:unsaturated-phospholipid methyltransferase | S-Adenosyl-L-methionine + Phospholipid olefinic fatty acid => S-Adenosyl-homocysteine + H+ + Phospholipid cyclopropane fatty acid | cytosol | 2.1.1.79 | - | -
rxn06381: ADP-D-ribosyl-[dinitrogen reductase] ADPribosylhydrolase | H2O + ADP-D-ribosyl-[dinitrogen reductase] <=> ADP-D-ribose + [Dinitrogen reductase] | cytosol | 3.2.2.24 | - | -
rxn06394 | H2O + GM3 => Neu5Ac + LacCer | cytosol | 3.2.1.18 | - | -
rxn06425: Diphthine:ammonia ligase (ADP-forming) | ATP + NH3 + Diphthine => ADP + Phosphate + H+ + Diphthamide | cytosol | 6.3.2.22 | - | -
rxn06485: tRNA-guanine:queuine tRNA-ribosyltransferase | Base Q + tRNA guanine => H+ + Guanine + tRNA queuine | cytosol | 2.4.2.29 | - | -
rxn06500: (S)-2-haloacid halidohydrolase | H2O + (S)-2-Haloacid <=> 2 H+ + Halide + (R)-2-Hydroxyacid | cytosol | 3.8.1.2, 3.8.1.10 | - | -
rxn06525: NADH:protein-disulfide oxidoreductase | NAD + Protein dithiol => NADH + H+ + Protein disulfide | cytosol | 1.8.1.8 | - | -
rxn06526: NADPH:protein-disulfide oxidoreductase | NADP + Protein dithiol <=> NADPH + H+ + Protein disulfide | cytosol | 1.8.1.8 | - | -
rxn06565: UDPglucose:poly(glycerol-phosphate) alpha-D-glucosyltransferase | UDP-glucose + (Glycerophosphate)n <=> UDP + alpha-D-Glucosylpoly(glycerol phosphate) | cytosol | 2.4.1.52 | - | -
rxn06584: S-(2-Hydroxyacyl)glutathione hydrolase | H2O + S-(2-Hydroxyacyl)glutathione => GSH + 2-Hydroxy carboxylate | cytosol | 3.1.2.6 | - | -
rxn08171: arsenate reductase | 2 GSH + 2 H+ + Arsenate <=> H2O + Oxidized glutathione + Arsenite | cytosol | 1.20.4.1 | - | -
rxn06624: Aminoacyl-tRNA aminoacylhydrolase | H2O + N-Substituted aminoacyl-tRNA => H+ + tRNA + N-Substituted amino acid | cytosol | 3.1.1.29 | - | -
rxn06641: 2'-Deoxyribonucleoside diphosphate:oxidized-thioredoxin | trdrd + Ribonucleoside diphosphate => H2O + 2'-Deoxyribonucleoside diphosphate + trdox | cytosol | 1.17.4.1 | - | -
rxn06648: 2'-Deoxyribonucleoside triphosphate:oxydized-thioredoxin | Ribonucleoside triphosphate + trdrd => H2O + 2'-Deoxyribonucleoside triphosphate + trdox | cytosol | 1.17.4.2 | - | -
rxn06701: Digalactosyl-diacylglycerol galactohydrolase | H2O + DGDG => Galactose + MGDG | cytosol | 3.2.1.22 | - | -
rxn06760 | H2O + GD1a => Neu5Ac + GM1 | cytosol | 3.2.1.18 | - | -
rxn06751: D-Galactosyl-N-acetyl-D-galactosaminyl-(N-acetylneuraminyl)-D- | H2O + GM1 => Galactose + GM2 | cytosol | 3.2.1.23 | - | -
rxn06752 | H2O + GM2 => Neu5Ac + GA2 | cytosol | 3.2.1.18 | - | -
rxn06823: Cyanoglycoside glucohydrolase | H2O + Cyanoglycoside => D-Glucose + Cyanohydrin | cytosol | 3.2.1.21 | - | -
rxn06889 | cis-3-Chloro-2-propene-1-ol => 2 H+ + cis-3-Chloroallyl aldehyde | cytosol | 1.1.1.1 | - | -
rxn06947: Formyl-L-methionyl peptide amidohydrolase | H2O + Formyl-L-methionyl peptide <=> Formate + H+ + Methionyl peptide | cytosol | 3.5.1.88 | - | -
rxn07056 | H2O + Amide => NH3 + Carboxylic acid | cytosol | 3.5.1.1, 3.5.1.2, 3.5.1.3, 3.5.1.4, 3.5.1.5, 3.5.1.6, 3.5.1.12, 3.5.1.19, 3.5.1.20, 3.5.1.29, 3.5.1.30, 3.5.1.35, 3.5.1.38, 3.5.1.42, 3.5.1.43, 3.5.1.44 | - | -
rxn07846 | 2 GTP <=> 2 PPi + cdiGMP | cytosol | 4.6.1.- | - | -
rxn07987: 3-oxoacyl-[acyl-carrier-protein] reductase (n-C12:1) | NADPH + H+ + 3-oxo-cis-dodec-5-enoyl-[acyl-carrier protein] => NADP + (R)-3-hydroxy-cis-dodec-5-enoyl-[acyl-carrier protein] | cytosol | 1.1.1.100 | - | -
rxn07989: 3-oxoacyl-[acyl-carrier-protein] reductase (n-C14:1) | NADPH + H+ + 3-oxo-cis-myristol-7-eoyl-[acyl-carrier protein] => NADP + (R)-3-hydroxy-cis-myristol-7-eoyl-[acyl-carrier protein] | cytosol | 1.1.1.100 | - | -